MapMan bin: Protein homeostasis > ubiquitin-proteasome system > membrane-associated protein degradation
Species: Erigeron canadensis
Database: MapMan bin assignment (PLAZA 5.0)
Identifier: 19.2.4
Parent bin: Protein homeostasis > ubiquitin-proteasome system
Child terms with annotated genes: Protein homeostasis > ubiquitin-proteasome system > membrane-associated protein degradation > CDC48-NPL4-UFD1 chaperone complex (14); Protein homeostasis > ubiquitin-proteasome system > membrane-associated protein degradation > ER-associated protein degradation (ERAD) (25); Protein homeostasis > ubiquitin-proteasome system > membrane-associated protein degradation > chloroplast-associated protein degradation (CHLORAD) (2); Protein homeostasis > ubiquitin-proteasome system > membrane-associated protein degradation > lipid droplet-associated protein degradation (LDAD) (1); Protein homeostasis > ubiquitin-proteasome system > membrane-associated protein degradation > inner nuclear membrane-associated protein degradation (INMAD) (2)

Protein homeostasis > ubiquitin-proteasome system > membrane-associated protein degradation > CDC48-NPL4-UFD1 chaperone complex (14):
ECA233G0344, ECA233G2134, ECA234G0905, ECA234G0955, ECA238G0239, ECA238G0334, ECA240G1122, ECA240G1200, ECA240G3426, ECA248G0147, ECA248G1403, ECA248G2352, ECA248G2986, ECA248G3803

Protein homeostasis > ubiquitin-proteasome system > membrane-associated protein degradation > ER-associated protein degradation (ERAD) (25):
- ECA236G2785
- ECA232G0338
- ECA073G0001
- ECA233G5164
- ECA232G0010
- ECA240G3783
- ECA234G0809
- ECA232G3664
- ECA246G0472
- ECA246G2146
- ECA240G2341
- ECA238G1081
- ECA240G1064
- ECA233G1558
- ECA238G3197
- ECA240G4701
- ECA232G0495
- ECA232G1555
- ECA246G0818
- ECA232G3592
- ECA236G0742
- ECA240G3787
- ECA232G1891
- ECA234G1519
- ECA238G3692

Protein homeostasis > ubiquitin-proteasome system > membrane-associated protein degradation > chloroplast-associated protein degradation (CHLORAD) (2):
ECA238G0364, ECA247G2569

Protein homeostasis > ubiquitin-proteasome system > membrane-associated protein degradation > lipid droplet-associated protein degradation (LDAD) (1):
ECA233G1501

Protein homeostasis > ubiquitin-proteasome system > membrane-associated protein degradation > inner nuclear membrane-associated protein degradation (INMAD) (2):
ECA236G4610 ECA236G4794
